One subsystem of EMBL GEMs Pediococcus inopinatus DSM 20285, a genome-scale metabolic model of Pediococcus inopinatus DSM 20285: 3 reactions and 3 genes.
The model file names no subsystems; reactions are grouped by the subsystem or pathway that their identifiers have in BiGG, VMH, KEGG or MetaCyc, so a group may be only a fragment of its pathway.

reaction | equation | compartment | EC | gene rule | PMID
Malic enzyme (NAD) | L-Malate + Nicotinamide adenine dinucleotide -> CO2 + Nicotinamide adenine dinucleotide - reduced + Pyruvate | cytosol | 1.1.1.39 | WP_057774015.1 | -
Inorganic diphosphatase | H2O + Diphosphate -> H+ + 2 Phosphate | cytosol | 3.6.1.1 | WP_057772203.1 or WP_057774033.1 | -
Inorganic triphosphatase | H2O + Inorganic triphosphate -> H+ + Phosphate + Diphosphate | cytosol | 3.6.1.25 | WP_057774033.1 | -

Genes: WP_057774015.1, WP_057772203.1, WP_057774033.1

Subsystem: Anaplerotic Reactions